Organism: Microlunatus phosphovorus NM-1. Proteins placed by automatic annotation (unreviewed entries).

Sub-pathway: (R)-pantoate from 3-methyl-2-oxobutanoate
Step 1 of 2: 3-methyl-2-oxobutanoate hydroxymethyltransferase (EC 2.1.2.11). Genes: panB (MLP_04880, F5XK06)
  (6R)-5,10-methylene-5,6,7,8-tetrahydrofolate + 3-methyl-2-oxobutanoate + H2O = 2-dehydropantoate + (6S)-5,6,7,8-tetrahydrofolate [RHEA:11824]
Step 2 of 2: 2-dehydropantoate 2-reductase (EC 1.1.1.169). Genes: MLP_12770 (F5XPI3)
  (R)-pantoate + NADP(+) = 2-dehydropantoate + NADPH + H(+) [RHEA:16233]

Sub-pathway: (R)-pantothenate from (R)-pantoate and beta-alanine
Step 1 of 1: pantoate--beta-alanine ligase (AMP-forming) (EC 6.3.2.1). Genes: panC (MLP_04870, F5XK05)
  (R)-pantoate + beta-alanine + ATP = (R)-pantothenate + AMP + diphosphate + H(+) [RHEA:10912]

Pathway: (R)-pantothenate biosynthesis (cofactor biosynthesis) in Microlunatus phosphovorus NM-1.
